Organism: Halovivax ruber XH-70, genome GCF_000328525.1 (Euryarchaeota); 4 of 8 orthologous groups of one pathway present.

- CdsA, CDP-diglyceride synthetase (COG0575; EC 2.7.7.41): HALRU_RS10915 (WP_015301446.1, 181 aa)
  a 1,2-diacyl-sn-glycero-3-phosphate + CTP + H(+) = a CDP-1,2-diacyl-sn-glycerol + diphosphate
- Cls, Phosphatidylserine/phosphatidylglycerophosphate/cardiolipin synthase (COG1502; EC 2.7.8.8): HALRU_RS03960 (WP_015300117.1, 667 aa), HALRU_RS14635 (WP_171814998.1, 219 aa)
  a CDP-1,2-diacyl-sn-glycerol + L-serine = a 1,2-diacyl-sn-glycero-3-phospho-L-serine + CMP + H(+)
- Psd, Phosphatidylserine decarboxylase (COG0688; EC 4.1.1.65): HALRU_RS07650 (WP_015300825.1, 212 aa)
  a 1,2-diacyl-sn-glycero-3-phospho-L-serine + H(+) = a 1,2-diacyl-sn-glycero-3-phosphoethanolamine + CO2
- PgsA, Phosphatidylglycerophosphate synthase (COG0558; EC 2.7.8.5): HALRU_RS08230 (WP_015300943.1, 203 aa)
  a CDP-1,2-diacyl-sn-glycerol + sn-glycerol 3-phosphate = a 1,2-diacyl-sn-glycero-3-phospho-(1'-sn-glycero-3'-phosphate) + CMP + H(+)
Not found in this genome: PlsB (COG2937), PlsC (COG0204), PgpA (COG1267), PgpB (COG0671)

Pathway or system: Phospholipid biosynthesis.
